# RNA processing > pre-mRNA splicing > U2-type-intron-specific major spliceosome > U4/U6 small nuclear ribonucleoprotein particle (snRNP) > protein factor (PRPF4)

Organism: Musa acuminata
Source: MapMan bin assignment (PLAZA 5.0)

Genes assigned to this bin (1):
- Ma11_g18720

Identifier: 16.2.1.3.2
Parent bin: RNA processing > pre-mRNA splicing > U2-type-intron-specific major spliceosome > U4/U6 small nuclear ribonucleoprotein particle (snRNP)
